L-fucose degradation in Spirochaeta isovalerica

Class: Carbohydrate degradation. Proteins placed by automatic annotation (unreviewed entries).

Sub-pathway: L-lactaldehyde and glycerone phosphate from L-fucose
Step 1 of 3: L-fucose isomerase (EC 5.3.1.25). Genes: fucI (HNR50_002338, A0A841R9T1)
  L-fucose = L-fuculose [RHEA:17233]
